A KEGG organism pathway
Organism: Tepiditoga spiralis (Prokaryotes > Bacteria > Thermotogota > Tepiditoga)
Projected from a reference pathway through KEGG orthologs, so not all of it need apply to this organism.

Reaction sequence 1:
1. Acetyl-CoA <=> Acetyl phosphate. Acetyl-CoA + Orthophosphate <=> CoA + Acetyl phosphate (R00230, EC 2.3.1.8). Catalysed by putative phosphotransacetylase: pduL (OSSY52_09670).
2. Acetyl phosphate <=> Acetate. ATP + Acetate <=> ADP + Acetyl phosphate (R00315, EC 2.7.2.1). Catalysed by acetate kinase: ackA_1 (OSSY52_00670), ackA_2 (OSSY52_01970).

Further reactions:
* Pyruvate <=> Acetyl-CoA. 2 Reduced ferredoxin + Acetyl-CoA + CO2 + 2 H+ <=> 2 Oxidized ferredoxin + Pyruvate + CoA (R01196, EC 1.2.7.1, 1.2.7.11). Catalysed by pyruvate ferredoxin oxidoreductase alpha subunit: OSSY52_01080, porA (OSSY52_02790); pyruvate ferredoxin oxidoreductase beta subunit: OSSY52_01070, porB (OSSY52_02800); pyruvate ferredoxin oxidoreductase delta subunit: vorD (OSSY52_01090), porD (OSSY52_02780); pyruvate ferredoxin oxidoreductase gamma subunit: OSSY52_01100, porC (OSSY52_02770); 2-oxoglutarate/2-oxoacid ferredoxin oxidoreductase subunit alpha: OSSY52_01620, OSSY52_01890; 2-oxoglutarate/2-oxoacid ferredoxin oxidoreductase subunit beta: OSSY52_01880, OSSY52_21040.
* Enzyme N6-(dihydrolipoyl)lysine <=> Enzyme N6-(lipoyl)lysine. Enzyme N6-(dihydrolipoyl)lysine + NAD+ <=> Enzyme N6-(lipoyl)lysine + NADH + H+ (R07618, EC 1.8.1.4). Catalysed by dihydrolipoyl dehydrogenase: OSSY52_16020, OSSY52_21100.
* Pyruvate <=> Phosphoenolpyruvate. ATP + Pyruvate + Orthophosphate <=> AMP + Phosphoenolpyruvate + Diphosphate (R00206, EC 2.7.9.1). Catalysed by pyruvate, orthophosphate dikinase: OSSY52_01590.
* Phosphoenolpyruvate => Pyruvate. ATP + Pyruvate <=> ADP + Phosphoenolpyruvate (R00200, EC 2.7.1.40). Catalysed by pyruvate kinase: pyk (OSSY52_15100).
* Acetyl phosphate => Acetate. Acetyl phosphate + H2O <=> Acetate + Orthophosphate (R00317, EC 3.6.1.7). Catalysed by acylphosphatase: acyP (OSSY52_17260).
* Acetyl-CoA => Acetoacetyl-CoA. 2 Acetyl-CoA <=> CoA + Acetoacetyl-CoA (R00238, EC 2.3.1.9). Catalysed by acetyl-CoA C-acetyltransferase: OSSY52_05590, OSSY52_16730.
* (S)-Malate <=> Pyruvate. (S)-Malate + NAD+ <=> Pyruvate + CO2 + NADH + H+ (R00214, EC 1.1.1.38). Catalysed by malate dehydrogenase (oxaloacetate-decarboxylating): OSSY52_03420.
* Oxaloacetate <=> Phosphoenolpyruvate. ATP + Oxaloacetate <=> ADP + Phosphoenolpyruvate + CO2 (R00341, EC 4.1.1.49). Catalysed by phosphoenolpyruvate carboxykinase (ATP): OSSY52_21270.
* Phosphoenolpyruvate => Pyruvate. Nucleoside triphosphate + Pyruvate <=> NDP + Phosphoenolpyruvate (R02320, EC 2.7.1.40). Catalysed by pyruvate kinase: pyk.
* Oxaloacetate => Pyruvate. Oxaloacetate + 2 Sodium cation <=> Pyruvate + CO2 + 2 Sodium cation (R12212, EC 7.2.4.2). Catalysed by carboxybiotin decarboxylase: OSSY52_01600.
* (S)-Malate <=> Fumarate. (S)-Malate <=> Fumarate + H2O (R01082, EC 4.2.1.2). Catalysed by fumarate hydratase subunit alpha: OSSY52_03440; fumarate hydratase subunit beta: OSSY52_03430.
* Acetaldehyde <=> Acetate. Acetaldehyde + NAD+ + H2O <=> Acetate + NADH + H+ (R00710, EC 1.2.1.3). Catalysed by aldehyde dehydrogenase (NAD+): OSSY52_20070.
* Ethanol <=> Acetaldehyde. Ethanol + NAD+ <=> Acetaldehyde + NADH + H+ (R00754, EC 1.1.1.1). Catalysed by alcohol dehydrogenase: yiaY (OSSY52_19190).
* (R)-S-Lactoylglutathione => (R)-Lactate. (R)-S-Lactoylglutathione + H2O <=> Glutathione + (R)-Lactate (R01736, EC 3.1.2.6). Catalysed by hydroxyacylglutathione hydrolase: yfcI (OSSY52_00050).

Compounds on the reference map, across all species:
Pyruvate; Acetyl-CoA; Acetate; Oxaloacetate; Succinate; Formate; Thiamin diphosphate; Phosphoenolpyruvate; Malonyl-CoA; Acetaldehyde; Fumarate; (S)-Malate; (S)-Lactate; Acetyl phosphate; (R)-Lactate; Acetoacetyl-CoA; (S)-Lactaldehyde; Ethanol; Methylglyoxal; (R)-Lactaldehyde; (R)-2-Hydroxybutane-1,2,4-tricarboxylate; (R)-2-Ethylmalate; alpha-Isopropylmalate; Acetylenedicarboxylate; (R)-S-Lactoylglutathione; 2-Hydroxyethylenedicarboxylate; 2-(alpha-Hydroxyethyl)thiamine diphosphate; Acetyl adenylate; 2-Propylmalate; Enzyme N6-(lipoyl)lysine; Enzyme N6-(dihydrolipoyl)lysine; [Dihydrolipoyllysine-residue acetyltransferase] S-acetyldihydrolipoyllysine

Name of this pathway: Pyruvate metabolism - Tepiditoga spiralis
KEGG pathway ocy00620
Class: Metabolism > Carbohydrate metabolism

Modules complete in this genome:
* Phosphate acetyltransferase-acetate kinase pathway, acetyl-CoA => acetate (M00579)
* Pyruvate oxidation, pyruvate => acetyl-CoA (M00307)

Related pathways:
* Glycolysis / Gluconeogenesis; Citrate cycle (TCA cycle); Fatty acid biosynthesis; Alanine, aspartate and glutamate metabolism; Glycine, serine and threonine metabolism; Valine, leucine and isoleucine biosynthesis; Lysine biosynthesis; Glyoxylate and dicarboxylate metabolism; Propanoate metabolism; Butanoate metabolism; Nicotinate and nicotinamide metabolism
